# Two-component system - Nonlabens sp. MB-3u-79
KEGG pathway nob02020
Organism: Nonlabens sp. MB-3u-79 (Prokaryotes > Bacteria > Bacteroidota > Nonlabens)
The steps and any description are KEGG's general ones. This genome's genes are matched to them by orthology.
Class: Environmental Information Processing > Signal transduction

## Interactions and regulation (reference wiring, genes placed by orthology)
  Orthophosphate is linked to CW736_13830 [phoR]/CW736_02880 [phoR] (relation type not given).
  CW736_13830 [phoR]/CW736_02880 [phoR] activates CW736_02885 [phoB1] by phosphorylation.

## Genes
  CW736_13830: two-component sensor histidine kinase [K07636; EC 2.7.13.3]
  CW736_02880: two-component sensor histidine kinase [K07636; EC 2.7.13.3]
  CW736_02885: DNA-binding response regulator [K07658]
  CW736_08510: efflux RND transporter periplasmic adaptor subunit [K07798]
  CW736_08475: cation transporter [K07787]
  CW736_09810: heme A synthase [K02259; EC 1.17.99.9]
  CW736_07615: response regulator [K07668]
  CW736_00005: chromosomal replication initiator protein DnaA [K02313]
  CW736_02045: hypothetical protein [K20483; EC 3.13.2.4]
  CW736_03520: two-component sensor histidine kinase [K13532; EC 2.7.13.3]
  CW736_00205: glutamine synthetase type III [K01915; EC 6.3.1.2]
  CW736_09565: acetyl-CoA C-acyltransferase [K00626; EC 2.3.1.9]
  rpoN (CW736_05865): RNA polymerase sigma-54 factor [K03092]
  CW736_02135: two-component system response regulator [K03413]
  CW736_03710: transporter [K12340]
  CW736_00645: sugar transporter [K01991]
  CW736_09305: sugar transporter [K01991]
  CW736_00010: protein-tyrosine-phosphatase [K25307; EC 3.1.3.48]
  CW736_09310: tyrosine protein kinase [K16692; EC 2.7.10.3]
  CW736_00640: sugar transporter [K16692; EC 2.7.10.3]
  CW736_09175: UDP-N-acetylglucosamine 2-epimerase (non-hydrolyzing) [K01791; EC 5.1.3.14]
  CW736_09205: UDP-N-acetylglucosamine 2-epimerase (non-hydrolyzing) [K01791; EC 5.1.3.14]
  CW736_09210: UDP-N-acetyl-D-mannosamine dehydrogenase [K02472; EC 1.1.1.336]
  CW736_12815: anti-sigma factor [K07165]
  CW736_02630: hybrid sensor histidine kinase/response regulator [K20974; EC 2.7.13.3]
